Folate transport and metabolism - Bremerella sp. P1
KEGG pathway brem04981
Organism: Bremerella sp. P1 (Prokaryotes > Bacteria > Planctomycetota > Bremerella)
Genes are placed on KEGG's reference pathway by orthology. The organism may not use every step.
Class: Organismal Systems > Digestive system

Genes:
- PSR63_14295: 5-formyltetrahydrofolate cyclo-ligase [K01934; EC 6.3.3.2]
- PSR63_11625: dihydrofolate reductase [K00287; EC 1.5.1.3]
- PSR63_16705: dihydrofolate reductase [K00287; EC 1.5.1.3]
- PSR63_00360: serine hydroxymethyltransferase [K00600; EC 2.1.2.1]
- PSR63_11630: thymidylate synthase [K00560; EC 2.1.1.45]
- metH (PSR63_05760): methionine synthase [K00548; EC 2.1.1.13]
